Protein modification > phosphorylation > protein aspartate phosphatase superfamily > FCP phosphatase families > subcluster B phosphatase
Zea mays, MapMan bin assignment (PLAZA 5.0)

Identifier: 18.4.26.1.1
Parent bin: Protein modification > phosphorylation > protein aspartate phosphatase superfamily > FCP phosphatase families

Genes assigned to this bin (4):
- LOC100283041 (CTD-phosphatase-like protein)
- LOC100381584 (SCP1-like small phosphatase 4b)
- LOC103651391 (SCP1-like small phosphatase 4b)
- LOC100384823 (uncharacterized LOC100384823)
